AMP biosynthesis via de novo pathway in Rhodococcus ruber BKS 20-38

Class: Purine metabolism. Proteins placed by automatic annotation (unreviewed entries).

Sub-pathway: AMP from IMP
Step 1 of 2: adenylosuccinate synthase (EC 6.3.4.4). Genes: purA (G352_21331, M2YQY4)
  IMP + L-aspartate + GTP = N(6)-(1,2-dicarboxyethyl)-AMP + GDP + phosphate + 2 H(+) [RHEA:15753]
Step 2 of 2: adenylosuccinate lyase (EC 4.3.2.2). Genes: G352_13435 (M2YQC9)
  (2S)-2-[5-amino-1-(5-phospho-beta-D-ribosyl)imidazole-4-carboxamido]succinate = 5-amino-1-(5-phospho-beta-D-ribosyl)imidazole-4-carboxamide + fumarate [RHEA:23920]
  N(6)-(1,2-dicarboxyethyl)-AMP = fumarate + AMP [RHEA:16853]
